N(7)-methylguanine-tRNA biosynthesis in Legionella jordanis

Class: tRNA modification. Proteins placed by automatic annotation (unreviewed entries).

Member: tRNA (guanine(46)-N(7))-methyltransferase (EC 2.1.1.33). Genes: yggH (Ljor_1659, A0A0W0VCM4)
  guanosine(46) in tRNA + S-adenosyl-L-methionine = N(7)-methylguanosine(46) in tRNA + S-adenosyl-L-homocysteine [RHEA:42708]
